Fatty acid biosynthesis in Physeter macrocephalus

Class: Lipid metabolism. Proteins placed by automatic annotation (unreviewed entries).

Member: 3-hydroxyacyl-[acyl-carrier-protein] dehydratase (EC 4.2.1.59); 3-oxoacyl-[acyl-carrier-protein] reductase (EC 1.1.1.100); beta-ketoacyl-[acyl-carrier-protein] synthase I (EC 2.3.1.41); [acyl-carrier-protein] S-malonyltransferase (EC 2.3.1.39); enoyl-[acyl-carrier-protein] reductase (NADPH, Re-specific) (EC 1.3.1.39); enoyl-[acyl-carrier-protein] reductase (EC 1.3.1.104); oleoyl-[acyl-carrier-protein] hydrolase (EC 3.1.2.14); [acyl-carrier-protein] S-acetyltransferase (EC 2.3.1.38). Genes: FASN (A0A2Y9T899)
  a (3R)-hydroxyacyl-[ACP] = a (2E)-enoyl-[ACP] + H2O [RHEA:13097]
  (3R)-hydroxydecanoyl-[ACP] = (2E)-decenoyl-[ACP] + H2O [RHEA:41860]
  a (3R)-hydroxyacyl-[ACP] + NADP(+) = a 3-oxoacyl-[ACP] + NADPH + H(+) [RHEA:17397]
  a fatty acyl-[ACP] + malonyl-[ACP] + H(+) = a 3-oxoacyl-[ACP] + holo-[ACP] + CO2 [RHEA:22836]
  holo-[ACP] + malonyl-CoA = malonyl-[ACP] + CoA [RHEA:41792]
  octanoyl-[ACP] + malonyl-[ACP] + H(+) = 3-oxodecanoyl-[ACP] + holo-[ACP] + CO2 [RHEA:41852]
  tetradecanoyl-[ACP] + malonyl-[ACP] + H(+) = 3-oxohexadecanoyl-[ACP] + holo-[ACP] + CO2 [RHEA:41900]
  decanoyl-[ACP] + malonyl-[ACP] + H(+) = 3-oxododecanoyl-[ACP] + holo-[ACP] + CO2 [RHEA:41868]
  dodecanoyl-[ACP] + malonyl-[ACP] + H(+) = 3-oxotetradecanoyl-[ACP] + holo-[ACP] + CO2 [RHEA:41884]
  hexanoyl-[ACP] + malonyl-[ACP] + H(+) = 3-oxooctanoyl-[ACP] + holo-[ACP] + CO2 [RHEA:41836]
  butanoyl-[ACP] + malonyl-[ACP] + H(+) = 3-oxohexanoyl-[ACP] + holo-[ACP] + CO2 [RHEA:41820]
  a 2,3-saturated acyl-[ACP] + NADP(+) = a (2E)-enoyl-[ACP] + NADPH + H(+) [RHEA:22564]
  (3R)-hydroxyhexadecanoyl-[ACP] = (2E)-hexadecenoyl-[ACP] + H2O [RHEA:41908]
  (2E)-butenoyl-[ACP] + NADPH + H(+) = butanoyl-[ACP] + NADP(+) [RHEA:41812]
  (3R)-hydroxyhexanoyl-[ACP] = (2E)-hexenoyl-[ACP] + H2O [RHEA:41828]
  3-oxodecanoyl-[ACP] + NADPH + H(+) = (3R)-hydroxydecanoyl-[ACP] + NADP(+) [RHEA:41856]
  (3R)-hydroxyoctanoyl-[ACP] = (2E)-octenoyl-[ACP] + H2O [RHEA:41844]
  3-oxobutanoyl-[ACP] + NADPH + H(+) = (3R)-hydroxybutanoyl-[ACP] + NADP(+) [RHEA:41804]
  (3R)-hydroxytetradecanoyl-[ACP] = (2E)-tetradecenoyl-[ACP] + H2O [RHEA:41892]
  (3R)-hydroxybutanoyl-[ACP] = (2E)-butenoyl-[ACP] + H2O [RHEA:41808]
  3-oxooctanoyl-[ACP] + NADPH + H(+) = (3R)-hydroxyoctanoyl-[ACP] + NADP(+) [RHEA:41840]
  (3R)-hydroxydodecanoyl-[ACP] = (2E)-dodecenoyl-[ACP] + H2O [RHEA:41876]
  3-oxohexadecanoyl-[ACP] + NADPH + H(+) = (3R)-hydroxyhexadecanoyl-[ACP] + NADP(+) [RHEA:41904]
  3-oxohexanoyl-[ACP] + NADPH + H(+) = (3R)-hydroxyhexanoyl-[ACP] + NADP(+) [RHEA:41824]
  hexadecanoyl-[ACP] + malonyl-[ACP] + H(+) = 3-oxooctadecanoyl-[ACP] + holo-[ACP] + CO2 [RHEA:41916]
  (2E)-octadecenoyl-[ACP] + NADPH + H(+) = octadecanoyl-[ACP] + NADP(+) [RHEA:41928]
  (2E)-octenoyl-[ACP] + NADPH + H(+) = octanoyl-[ACP] + NADP(+) [RHEA:41848]
  (3R)-hydroxyoctadecanoyl-[ACP] = (2E)-octadecenoyl-[ACP] + H2O [RHEA:41924]
  (2E)-decenoyl-[ACP] + NADPH + H(+) = decanoyl-[ACP] + NADP(+) [RHEA:41864]
  (2E)-dodecenoyl-[ACP] + NADPH + H(+) = dodecanoyl-[ACP] + NADP(+) [RHEA:41880]
  tetradecanoyl-[ACP] + H2O = tetradecanoate + holo-[ACP] + H(+) [RHEA:30123]
  hexadecanoyl-[ACP] + H2O = hexadecanoate + holo-[ACP] + H(+) [RHEA:41932]
  3-oxooctadecanoyl-[ACP] + NADPH + H(+) = (3R)-hydroxyoctadecanoyl-[ACP] + NADP(+) [RHEA:41920]
  (2E)-hexenoyl-[ACP] + NADPH + H(+) = hexanoyl-[ACP] + NADP(+) [RHEA:41832]
  (2E)-hexadecenoyl-[ACP] + NADPH + H(+) = hexadecanoyl-[ACP] + NADP(+) [RHEA:41912]
  3-oxododecanoyl-[ACP] + NADPH + H(+) = (3R)-hydroxydodecanoyl-[ACP] + NADP(+) [RHEA:41872]
  acetyl-[ACP] + malonyl-[ACP] + H(+) = 3-oxobutanoyl-[ACP] + holo-[ACP] + CO2 [RHEA:41800]
  3-oxotetradecanoyl-[ACP] + NADPH + H(+) = (3R)-hydroxytetradecanoyl-[ACP] + NADP(+) [RHEA:41888]
  (2E)-tetradecenoyl-[ACP] + NADPH + H(+) = tetradecanoyl-[ACP] + NADP(+) [RHEA:41896]
  holo-[ACP] + acetyl-CoA = acetyl-[ACP] + CoA [RHEA:41788]
Member: beta-ketoacyl-[acyl-carrier-protein] synthase I (EC 2.3.1.41). Genes: OXSM (A0A2Y9EUX5)
  a fatty acyl-[ACP] + malonyl-[ACP] + H(+) = a 3-oxoacyl-[ACP] + holo-[ACP] + CO2 [RHEA:22836]
  decanoyl-[ACP] + malonyl-[ACP] + H(+) = 3-oxododecanoyl-[ACP] + holo-[ACP] + CO2 [RHEA:41868]
  tetradecanoyl-[ACP] + malonyl-[ACP] + H(+) = 3-oxohexadecanoyl-[ACP] + holo-[ACP] + CO2 [RHEA:41900]
  octanoyl-[ACP] + malonyl-[ACP] + H(+) = 3-oxodecanoyl-[ACP] + holo-[ACP] + CO2 [RHEA:41852]
  hexanoyl-[ACP] + malonyl-[ACP] + H(+) = 3-oxooctanoyl-[ACP] + holo-[ACP] + CO2 [RHEA:41836]
  dodecanoyl-[ACP] + malonyl-[ACP] + H(+) = 3-oxotetradecanoyl-[ACP] + holo-[ACP] + CO2 [RHEA:41884]
  butanoyl-[ACP] + malonyl-[ACP] + H(+) = 3-oxohexanoyl-[ACP] + holo-[ACP] + CO2 [RHEA:41820]
Member: very-long-chain 3-oxoacyl-CoA synthase (EC 2.3.1.199). Genes: ELOVL4 (A0A2Y9ELU1), ELOVL1 (A0A2Y9F8Z9), ELOVL7 (A0A2Y9T006)
  a very-long-chain acyl-CoA + malonyl-CoA + H(+) = a very-long-chain 3-oxoacyl-CoA + CO2 + CoA [RHEA:32727]
Member: very-long-chain 3-oxoacyl-CoA synthase (EC 2.3.1.199). Genes: ELOVL6 (A0A2Y9EN91)
  a very-long-chain acyl-CoA + malonyl-CoA + H(+) = a very-long-chain 3-oxoacyl-CoA + CO2 + CoA [RHEA:32727]
  hexadecanoyl-CoA + malonyl-CoA + H(+) = 3-oxooctadecanoyl-CoA + CO2 + CoA [RHEA:35315]
  (9Z,12Z)-octadecadienoyl-CoA + malonyl-CoA + H(+) = (11Z,14Z)-3-oxoicosa-11,14-dienoyl-CoA + CO2 + CoA [RHEA:36503]
  (9Z,12Z,15Z)-octadecatrienoyl-CoA + malonyl-CoA + H(+) = (11Z,14Z,17Z)-3-oxoeicosatrienoyl-CoA + CO2 + CoA [RHEA:36523]
  (9Z)-octadecenoyl-CoA + malonyl-CoA + H(+) = 3-oxo-(11Z)-eicosenoyl-CoA + CO2 + CoA [RHEA:36511]
  (9Z)-hexadecenoyl-CoA + malonyl-CoA + H(+) = 3-oxo-(11Z)-octadecenoyl-CoA + CO2 + CoA [RHEA:39675]
  dodecanoyl-CoA + malonyl-CoA + H(+) = 3-oxotetradecanoyl-CoA + CO2 + CoA [RHEA:60140]
  tetradecanoyl-CoA + malonyl-CoA + H(+) = 3-oxohexadecanoyl-CoA + CO2 + CoA [RHEA:39167]
Member: [acyl-carrier-protein] S-malonyltransferase (EC 2.3.1.39). Genes: MCAT (A0A2Y9EDG0)
  holo-[ACP] + malonyl-CoA = malonyl-[ACP] + CoA [RHEA:41792]
Member: very-long-chain (3R)-3-hydroxyacyl-CoA dehydratase (EC 4.2.1.134). Genes: HACD3 (A0A2Y9EMA0), HACD2 (A0A2Y9ENY7), HACD4 (A0A2Y9FBD6), HACD1 (A0A455BTD7)
  a very-long-chain (3R)-3-hydroxyacyl-CoA = a very-long-chain (2E)-enoyl-CoA + H2O [RHEA:45812]
  (3R)-hydroxyhexadecanoyl-CoA = (2E)-hexadecenoyl-CoA + H2O [RHEA:39159]
